One subsystem of EMBL GEMs Geodermatophilus ruber DSM 45317, a genome-scale metabolic model of Geodermatophilus ruber DSM 45317: 79 reactions and 61 genes.
The model file names no subsystems; reactions are grouped by the subsystem or pathway that their identifiers have in BiGG, VMH, KEGG or MetaCyc, so a group may be only a fragment of its pathway.

reaction | equation | compartment | EC | gene rule | PMID
2 Phosphoglycolate transport inout via proton symport | H+ [extracellular space] + 2-Phosphoglycolate [extracellular space] ⇌ 2-Phosphoglycolate [cytosol] + H+ [cytosol] | several | - | - | -
L arabinitol transport via passive diffusion | L Arabinitol [extracellular space] ⇌ L Arabinitol [cytosol] | several | - | - | -
N-Acetyl-D-glucosamine transport via PEP:Pyr PTS | Phosphoenolpyruvate [cytosol] + N-Acetyl-D-glucosamine [extracellular space] → N-Acetyl-D-glucosamine 6-phosphate [cytosol] + Pyruvate [cytosol] | several | - | - | -
Acetoin transport via ABC system | ATP [cytosol] + H2O [cytosol] + R Acetoin [extracellular space] → ADP [cytosol] + H+ [cytosol] + Phosphate [cytosol] + R Acetoin [cytosol] | several | - | - | -
ACYSBMNt | Acetyl-cystine-bimane [cytosol] ⇌ Acetyl-cystine-bimane [extracellular space] | several | - | - | -
Adenosine transport in via proton symport | Adenosine [extracellular space] + H+ [extracellular space] → Adenosine [cytosol] + H+ [cytosol] | several | - | WP_091324181.1 | -
L-arabinose transport via proton symport | L-Arabinose [extracellular space] + H+ [extracellular space] ⇌ L-Arabinose [cytosol] + H+ [cytosol] | several | - | WP_091321580.1 | -
L aspartate reversible transport via proton symport | L-Aspartate [extracellular space] + H+ [extracellular space] ⇌ L-Aspartate [cytosol] + H+ [cytosol] | several | - | WP_091327593.1 | -
BMNt | Bimane [cytosol] ⇌ Bimane [extracellular space] | several | - | - | -
Butanesulfonate transport via ABC system | ATP [cytosol] + H2O [cytosol] + Butanesulfonate [extracellular space] → ADP [cytosol] + H+ [cytosol] + Phosphate [cytosol] + Butanesulfonate [cytosol] | several | - | WP_091323424.1 and WP_091326785.1 and WP_091326991.1 | -
Calcium efflux  via ABC system | ATP [cytosol] + Calcium [cytosol] + H2O [cytosol] → ADP [cytosol] + H+ [cytosol] + Phosphate [cytosol] + Calcium [extracellular space] | several | 3.6.3, 3.6.3.8 | WP_091324134.1 | -
Calcium transport inout via proton antiporter | Calcium [cytosol] + H+ [extracellular space] ⇌ H+ [cytosol] + Calcium [extracellular space] | several | - | WP_091321224.1 | -
Cadmium transport out via ABC system | ATP [cytosol] + Cadmium [cytosol] + H2O [cytosol] → ADP [cytosol] + H+ [cytosol] + Phosphate [cytosol] + Cadmium [extracellular space] | several | 3.6.3.46 | WP_091323806.1 | -
Choline transport via ABC system | ATP [cytosol] + H2O [cytosol] + Choline [extracellular space] → ADP [cytosol] + Choline [cytosol] + H+ [cytosol] + Phosphate [cytosol] | several | - | WP_091323136.1 and WP_091323139.1 and WP_091323140.1 and WP_091323571.1 | -
Chloride transport via proton antiport (2:1) (periplasm) | H+ [cytosol] + 2 Chloride [extracellular space] ⇌ 2 Chloride [cytosol] + H+ [extracellular space] | several | - | - | -
Cytosine transport in via proton symport | Cytosine [extracellular space] + H+ [extracellular space] → Cytosine [cytosol] + H+ [cytosol] | several | - | WP_091324181.1 or WP_091328083.1 | -
Diacetyl transport out via proton antiport | H+ [extracellular space] + Diacetyl [cytosol] → H+ [cytosol] + Diacetyl [extracellular space] | several | - | - | -
Dextrin transport in via proton symport | H+ [extracellular space] + Dextrin [extracellular space] → H+ [cytosol] + Dextrin [cytosol] | several | - | - | -
Ethanesulfonate transport via ABC system | ATP [cytosol] + H2O [cytosol] + Ethanesulfonate [extracellular space] → ADP [cytosol] + H+ [cytosol] + Phosphate [cytosol] + Ethanesulfonate [cytosol] | several | - | WP_091323424.1 and WP_091326785.1 and WP_091326991.1 | -
Iron (II) transport via ABC system | ATP [cytosol] + H2O [cytosol] + Fe2+ [extracellular space] → ADP [cytosol] + Fe2+ [cytosol] + H+ [cytosol] + Phosphate [cytosol] | several | - | WP_091324104.1 | -
Folate transport via proton simport | H+ [extracellular space] + Folate [extracellular space] ⇌ H+ [cytosol] + Folate [cytosol] | several | - | - | -
Formate transport in via proton symport | Formate [extracellular space] + H+ [extracellular space] → Formate [cytosol] + H+ [cytosol] | several | - | WP_091323659.1 | -
D-fructose transport via PEP:Pyr PTS | Phosphoenolpyruvate [cytosol] + D-Fructose [extracellular space] → D-Fructose 1-phosphate [cytosol] + Pyruvate [cytosol] | several | - | WP_091320597.1 or (WP_091320597.1 and WP_091321029.1) | -
D-fructose transport in via proton symport (periplasm) | D-Fructose [periplasm] + H+ [periplasm] → D-Fructose [cytosol] + H+ [cytosol] | several | - | WP_091321255.1 | -
Fumarate reversible transport via symport | Fumarate [extracellular space] + H+ [extracellular space] ⇌ Fumarate [cytosol] + H+ [cytosol] | several | - | WP_091324993.1 | -
D galactose transport in via proton symport | D-Galactose [extracellular space] + H+ [extracellular space] → D-Galactose [cytosol] + H+ [cytosol] | several | - | WP_091321580.1 | -
Galactitol transport via PEP:Pyr PTS | Phosphoenolpyruvate [cytosol] + Galactitol [extracellular space] → Galactitol 1-phosphate [cytosol] + Pyruvate [cytosol] | several | - | - | -
D-galacturonate transport via proton symport, reversible | D-Galacturonate [extracellular space] + H+ [extracellular space] ⇌ D-Galacturonate [cytosol] + H+ [cytosol] | several | - | WP_091321233.1 or WP_091322771.1 | -
D-glucose transport via ABC system | ATP [cytosol] + H2O [cytosol] + D-Glucose [extracellular space] → ADP [cytosol] + D-Glucose [cytosol] + H+ [cytosol] + Phosphate [cytosol] | several | 3.6.3.17 | WP_091321104.1 and WP_091321106.1 and WP_091321108.1 | -
D gluconate transport via proton symport | H+ [extracellular space] + D Gluconate [extracellular space] → H+ [cytosol] + D Gluconate [cytosol] | several | - | - | -
D-glucuronate transport via proton symport, reversible | D-Glucuronate [extracellular space] + H+ [extracellular space] ⇌ D-Glucuronate [cytosol] + H+ [cytosol] | several | - | WP_091321233.1 or WP_091322771.1 | -
L-glutamine transport via ABC system | ATP [cytosol] + H2O [cytosol] + L-Glutamine [extracellular space] → ADP [cytosol] + L-Glutamine [cytosol] + H+ [cytosol] + Phosphate [cytosol] | several | 3.6.3.21 | WP_091321130.1 and WP_091321132.1 and WP_091321134.1 and WP_091321137.1 | -
L glutamate transport via proton symport  reversible | L-Glutamate [extracellular space] + H+ [extracellular space] ⇌ L-Glutamate [cytosol] + H+ [cytosol] | several | - | WP_091327593.1 | -
Na+/glutamate symport | L-Glutamate [extracellular space] + Sodium [extracellular space] → L-Glutamate [cytosol] + Sodium [cytosol] | several | - | WP_091327593.1 | -
Glycine betaine transport via ABC system | ATP [cytosol] + H2O [cytosol] + Glycine betaine [extracellular space] → ADP [cytosol] + Glycine betaine [cytosol] + H+ [cytosol] + Phosphate [cytosol] | several | - | WP_091323136.1 and WP_091323139.1 and WP_091323140.1 and WP_091323571.1 | -
Glycine betaine transport via proton symport, reversible | Glycine betaine [extracellular space] + H+ [extracellular space] ⇌ Glycine betaine [cytosol] + H+ [cytosol] | several | - | WP_091320767.1 | -
Glycerol transport via uniport (facilitated diffusion) | Glycerol [extracellular space] → Glycerol [cytosol] | several | - | WP_091322525.1 | -
Hexadecanoate transport via proton symport | H+ [periplasm] + Hexadecanoate (n-C16:0) [periplasm] → H+ [cytosol] + Hexadecanoate (n-C16:0) [cytosol] | several | - | WP_091323484.1 | -
Hexanesulfonate transport via ABC system | ATP [cytosol] + H2O [cytosol] + Hexanesulfonate [extracellular space] → ADP [cytosol] + H+ [cytosol] + Phosphate [cytosol] + Hexanesulfonate [cytosol] | several | - | WP_091323424.1 and WP_091326785.1 and WP_091326991.1 | -
Mercury transport | Hg2+ [extracellular space] ⇌ Hg2+ [cytosol] | several | - | WP_091321565.1 | -
L histidine reversible transport via proton symport | H+ [extracellular space] + L-Histidine [extracellular space] ⇌ H+ [cytosol] + L-Histidine [cytosol] | several | - | WP_091324183.1 | -
Inosine transport in via proton symport | H+ [extracellular space] + Inosine [extracellular space] → H+ [cytosol] + Inosine [cytosol] | several | - | WP_091324181.1 | -
Inositol transport in via proton symport | H+ [extracellular space] + Myo-Inositol [extracellular space] ⇌ H+ [cytosol] + Myo-Inositol [cytosol] | several | - | WP_091321580.1 | -
Isethionate transport via ABC system | ATP [cytosol] + H2O [cytosol] + Isethionate [extracellular space] → ADP [cytosol] + H+ [cytosol] + Phosphate [cytosol] + Isethionate [cytosol] | several | - | WP_091323424.1 and WP_091326785.1 and WP_091326991.1 | -
L malate reversible transport via proton symport | H+ [extracellular space] + L-Malate [extracellular space] ⇌ H+ [cytosol] + L-Malate [cytosol] | several | - | WP_091324993.1 | -
Maltose transport via ABC system | ATP [cytosol] + H2O [cytosol] + Maltose [extracellular space] → ADP [cytosol] + H+ [cytosol] + Maltose [cytosol] + Phosphate [cytosol] | several | 3.6.3.19 | WP_091321104.1 and WP_091321106.1 and WP_091321108.1 | -
MALTHPabc | ATP [cytosol] + H2O [cytosol] + Maltoheptaose [extracellular space] → ADP [cytosol] + H+ [cytosol] + Maltoheptaose [cytosol] + Phosphate [cytosol] | several | - | WP_091321104.1 and WP_091321106.1 and WP_091321108.1 | -
L-methionine transport via ABC system | ATP [cytosol] + H2O [cytosol] + L-Methionine [extracellular space] → ADP [cytosol] + H+ [cytosol] + L-Methionine [cytosol] + Phosphate [cytosol] | several | - | WP_091322612.1 and WP_091322613.1 and WP_091322614.1 | -
Magnesium transport in/out via permease (no H+) | Magnesium [extracellular space] → Magnesium [cytosol] | several | - | WP_091322824.1 or WP_091329841.1 or WP_091330024.1 | -
Manganese transport in via proton symport | H+ [extracellular space] + Mn2+ [extracellular space] → H+ [cytosol] + Mn2+ [cytosol] | several | - | WP_091329160.1 | -
Molybdate transport via ABC system | ATP [cytosol] + H2O [cytosol] + Molybdate [extracellular space] → ADP [cytosol] + H+ [cytosol] + Molybdate [cytosol] + Phosphate [cytosol] | several | 3.6.3.29 | - | -
Methanesulfonate transport via ABC system | ATP [cytosol] + H2O [cytosol] + Methanesulfonate [extracellular space] → ADP [cytosol] + H+ [cytosol] + Methanesulfonate [cytosol] + Phosphate [cytosol] | several | - | WP_091323424.1 and WP_091326785.1 and WP_091326991.1 | -
Sodium proton antiporter (H:NA is 2) | Sodium [cytosol] + 2 H+ [extracellular space] → 2 H+ [cytosol] + Sodium [extracellular space] | several | - | WP_091320019.1 | -
Ammonia ireversible transport (periplasm) | H+ [periplasm] + Ammonium [periplasm] → H+ [cytosol] + Ammonium [cytosol] | several | - | WP_091323996.1 | -
Nickel transport via ABC system | ATP [cytosol] + H2O [cytosol] + Nickel [extracellular space] → ADP [cytosol] + H+ [cytosol] + Nickel [cytosol] + Phosphate [cytosol] | several | 3.6.3.24 | WP_091322172.1 | -
O-antigen unit (O5) translocase | H+ [periplasm] + Undecaprenyl diphosphate galactose-rhamnose-mannose-abequose-acetyl [cytosol] → H+ [cytosol] + Undecaprenyl diphosphate galactose-rhamnose-mannose-abequose-acetyl [periplasm] | several | - | - | -
O-antigen unit (O5) translocase | Undecaprenyl diphosphate galactose-rhamnose-mannose-abequose-acetyl [periplasm] → Undecaprenyl diphosphate galactose-rhamnose-mannose-abequose-acetyl [extracellular space] | several | - | - | -
Phosphate transport via ABC system | ATP [cytosol] + H2O [cytosol] + Phosphate [extracellular space] → ADP [cytosol] + H+ [cytosol] + 2 Phosphate [cytosol] | several | 3.6.3.27 | WP_091320093.1 | -
L-proline transport via ABC system | ATP [cytosol] + H2O [cytosol] + L-Proline [extracellular space] → ADP [cytosol] + H+ [cytosol] + Phosphate [cytosol] + L-Proline [cytosol] | several | - | WP_091323136.1 and WP_091323139.1 and WP_091323140.1 and WP_091323571.1 | -
D-ribose transport via ABC system | ATP [cytosol] + H2O [cytosol] + D-Ribose [extracellular space] → ADP [cytosol] + H+ [cytosol] + Phosphate [cytosol] + D-Ribose [cytosol] | several | 3.6.3.17 | WP_091321104.1 and WP_091321106.1 and WP_091321108.1 | -
SKMt2 | H+ [extracellular space] + Shikimate [extracellular space] ⇌ H+ [cytosol] + Shikimate [cytosol] | several | - | WP_091321234.1 | -
Sulfate transport in via proton symport | H+ [extracellular space] + Sulfate [extracellular space] → H+ [cytosol] + Sulfate [cytosol] | several | - | WP_091321082.1 | -
Sulfur diffusion | Sulfur [extracellular space] ⇌ Sulfur [cytosol] | several | - | none (spontaneous) | -
Sulfoacetate transport via ABC system | ATP [cytosol] + H2O [cytosol] + Sulfoacetate [extracellular space] → ADP [cytosol] + H+ [cytosol] + Phosphate [cytosol] + Sulfoacetate [cytosol] | several | - | WP_091323424.1 and WP_091326785.1 and WP_091326991.1 | -
Sulfate transport via ABC system | ATP [cytosol] + H2O [cytosol] + Sulfate [extracellular space] → ADP [cytosol] + H+ [cytosol] + Phosphate [cytosol] + Sulfate [cytosol] | several | 3.6.3.25 | WP_091322128.1 | -
Taurine transport via ABC system | ATP [cytosol] + H2O [cytosol] + Taurine [extracellular space] → ADP [cytosol] + H+ [cytosol] + Phosphate [cytosol] + Taurine [cytosol] | several | 3.6.3.36 | WP_091323424.1 and WP_091326785.1 and WP_091326991.1 | -
Trehalose  transport via ABC system | ATP [cytosol] + H2O [cytosol] + Trehalose [extracellular space] → ADP [cytosol] + H+ [cytosol] + Phosphate [cytosol] + Trehalose [cytosol] | several | - | WP_091321104.1 and WP_091321106.1 and WP_091321108.1 | -
Thiosulfate transport via ABC system | ATP [cytosol] + H2O [cytosol] + Thiosulfate [extracellular space] → ADP [cytosol] + H+ [cytosol] + Phosphate [cytosol] + Thiosulfate [cytosol] | several | 3.6.3.25 | WP_091322128.1 | -
Uracil transport in via proton symport | H+ [extracellular space] + Uracil [extracellular space] → H+ [cytosol] + Uracil [cytosol] | several | - | WP_091329324.1 | -
D-xylose transport via ABC system | ATP [cytosol] + H2O [cytosol] + D-Xylose [extracellular space] → ADP [cytosol] + H+ [cytosol] + Phosphate [cytosol] + D-Xylose [cytosol] | several | - | (WP_091320320.1 and WP_091320324.1 and WP_091321035.1) or (WP_091321104.1 and WP_091321106.1 and WP_091321108.1) | -
D-xylose transport in via proton symport | H+ [extracellular space] + D-Xylose [extracellular space] → H+ [cytosol] + D-Xylose [cytosol] | several | - | WP_091321580.1 | -
Cadminum transport out via antiport | Cadmium [cytosol] + H+ [extracellular space] + Potassium [extracellular space] → H+ [cytosol] + Potassium [cytosol] + Cadmium [extracellular space] | several | - | WP_091322875.1 | -
NAKtr | Potassium [cytosol] + Sodium [extracellular space] → Sodium [cytosol] + Potassium [extracellular space] | several | - | WP_091323926.1 | -
Zinc transport out via antiport | Zinc [cytosol] + H+ [extracellular space] + Potassium [extracellular space] → H+ [cytosol] + Potassium [cytosol] + Zinc [extracellular space] | several | - | WP_091322875.1 | -
Zinc transport via ABC system | ATP [cytosol] + H2O [cytosol] + Zinc [extracellular space] → ADP [cytosol] + H+ [cytosol] + Phosphate [cytosol] + Zinc [cytosol] | several | 3.6.3.5 | - | -
Cobalt transport via ABC system | ATP [cytosol] + H2O [cytosol] + Co2+ [extracellular space] → ADP [cytosol] + Co2+ [cytosol] + H+ [cytosol] + Phosphate [cytosol] | several | - | WP_091327740.1 and WP_091327743.1 and WP_091328072.1 | -
Cobalt (Co+2) transport via diffusion (extracellular to cytoplasm) | Co2+ [cytosol] ⇌ Co2+ [extracellular space] | several | - | WP_091322824.1 | -
Copper transport via ABC system | ATP [cytosol] + H2O [cytosol] + Cu2+ [extracellular space] → ADP [cytosol] + Cu2+ [cytosol] + H+ [cytosol] + Phosphate [cytosol] | several | 3.6.3.4 | WP_091321896.1 | -
Copper export via ATPase | ATP [cytosol] + Cu2+ [cytosol] + H2O [cytosol] → ADP [cytosol] + H+ [cytosol] + Phosphate [cytosol] + Cu2+ [extracellular space] | several | 3.6.3.4 | WP_091321424.1 or WP_091321566.1 or WP_091321896.1 or WP_091328948.1 | -

Subsystem: Transport